One subsystem of 2003188.3 (emmamglass/ProbioticsAndWomensHealth), a genome-scale metabolic model of Parolsenella catena: 5 reactions and 6 genes.
The model file names no subsystems; reactions are grouped by the subsystem or pathway that their identifiers have in BiGG, VMH, KEGG or MetaCyc, so a group may be only a fragment of its pathway.
Identifiers like pcat:Pcatena_06910 are KEGG genes, often of other species, which seem to stand in for this genome's matching genes.

reaction | equation | compartment | EC | gene rule | PMID
ATP:propanoate phosphotransferase | Propionate + ATP <-> ADP + Propionyl phosphate | cytosol | 2.7.2.1, 2.7.2.15 | pcat:Pcatena_06910 | -
PTAALT-RXN | Phosphate + Propionyl-CoA <-> Propionyl phosphate + CoA | cytosol | 2.3.1.-, 2.3.1.222, 2.3.1.8 | pcat:Pcatena_07000 | -
2-Hydroxybutyrate:NAD+ oxidoreductase | 2-Hydroxybutyrate + NAD <-> NADH + H+ + 2-Oxobutyrate | cytosol | 1.1.1.27 | pcat:Pcatena_00310 | -
2-Oxobutanoate formate lyase | CoA + 2-Oxobutyrate <-> Formate + Propionyl-CoA | cytosol | 2.3.1.-, 2.3.1.54 | pcat:Pcatena_05980 or pcat:Pcatena_14030 | -
Propane-1,2-diol:NAD+ oxidoreductase | 1,2-Propanediol + NAD <-> NADH + H+ + L-Lactaldehyde | cytosol | 1.1.1.77 | pcat:Pcatena_12500 | -

Subsystem: Propanoate metabolism